DTDP-L-rhamnose biosynthesis in Sinomonas atrocyanea

Class: Carbohydrate biosynthesis. Proteins placed by automatic annotation (unreviewed entries).

Other members. Genes: SA2016_2604 (A0A127A2Z7)
